O-Antigen nucleotide sugar biosynthesis - Achromobacter mucicolens
KEGG pathway amui00541
Organism: Achromobacter mucicolens (Prokaryotes > Bacteria > Betaproteobacteria > Achromobacter)
Projected from a reference pathway through KEGG orthologs, so not all of it need apply to this organism.
Only part of this genome's gene assignments is listed here.
Class: Metabolism > Glycan biosynthesis and metabolism

ADP-LDmanHep biosynthesis, sedoheptulose-7P => ADP-LDmanHep (module M00064, complete in this genome)
1) Sedoheptulose 7-phosphate => D-glycero-beta-D-manno-Heptose 7-phosphate. Reaction R05645.
2) D-glycero-beta-D-manno-Heptose 7-phosphate => D-glycero-beta-D-manno-Heptose 1,7-bisphosphate. ATP + D-glycero-beta-D-manno-Heptose 7-phosphate <=> ADP + D-glycero-beta-D-manno-Heptose 1,7-bisphosphate (R05646, EC 2.7.1.167). Catalysed by D-glycero-beta-D-manno-heptose-7-phosphate kinase: rfaE1 (PE062_03810).
3) D-glycero-beta-D-manno-Heptose 1,7-bisphosphate => D-glycero-beta-D-manno-Heptose 1-phosphate. D-glycero-beta-D-manno-Heptose 1,7-bisphosphate + H2O <=> D-glycero-beta-D-manno-Heptose 1-phosphate + Orthophosphate (R05647, EC 3.1.3.82). Catalysed by D-glycero-D-manno-heptose 1,7-bisphosphate phosphatase: gmhB (PE062_00910).
4) D-glycero-beta-D-manno-Heptose 1-phosphate => ADP-D-glycero-beta-D-manno-heptose. ATP + D-glycero-beta-D-manno-Heptose 1-phosphate <=> Diphosphate + ADP-D-glycero-beta-D-manno-heptose (R05644, EC 2.7.7.70). Catalysed by D-glycero-beta-D-manno-heptose 1-phosphate adenylyltransferase: PE062_26240.
5) ADP-D-glycero-beta-D-manno-heptose <=> ADP-L-glycero-beta-D-manno-heptose (R05176, EC 5.1.3.20). Catalysed by ADP-L-glycero-D-manno-heptose 6-epimerase: rfaD (PE062_03815).

UDP-GalNAcA biosynthesis, UDP-GlcNAc => UDP-GalNAcA (module M01036, complete in this genome)
1) UDP-N-acetyl-alpha-D-glucosamine => UDP-N-acetyl-2-amino-2-deoxy-D-glucuronate. UDP-N-acetyl-alpha-D-glucosamine + 2 NAD+ + H2O <=> UDP-N-acetyl-2-amino-2-deoxy-D-glucuronate + 2 NADH + 2 H+ (R00421, EC 1.1.1.136). Catalysed by UDP-N-acetyl-D-glucosamine/UDP-N-acetyl-D-galactosamine dehydrogenase: tviB (PE062_19805).
2) UDP-N-acetyl-2-amino-2-deoxy-D-glucuronate <=> UDP-N-acetyl-D-galactosaminuronic acid (R08706, EC 5.1.3.45). Catalysed by UDP-N-acetylglucosamine/UDP-N-acetyl-alpha-D-glucosaminouronate 4-epimerase: PE062_19800.
3) From the substrate of step 1: UDP-N-acetyl-alpha-D-glucosamine <=> UDP-N-acetyl-D-galactosamine (R00418, EC 5.1.3.7). Catalysed by UDP-N-acetylglucosamine/UDP-N-acetyl-alpha-D-glucosaminouronate 4-epimerase: PE062_19800.
4) UDP-N-acetyl-D-galactosamine => UDP-N-acetyl-D-galactosaminuronic acid. UDP-N-acetyl-D-galactosamine + 2 NAD+ + H2O <=> UDP-N-acetyl-D-galactosaminuronic acid + 2 NADH + 2 H+ (R06894, EC 1.1.1.-). Catalysed by UDP-N-acetyl-D-glucosamine/UDP-N-acetyl-D-galactosamine dehydrogenase: tviB.

dTDP-L-Rha biosynthesis, Glc-1P => dTDP-L-Rha (module M00793, complete in this genome)
1) D-Glucose 1-phosphate => dTDP-glucose. dTTP + D-Glucose 1-phosphate <=> Diphosphate + dTDP-glucose (R02328, EC 2.7.7.24). Catalysed by glucose-1-phosphate thymidylyltransferase: rfbA (PE062_23005).
2) dTDP-glucose => dTDP-4-oxo-6-deoxy-D-glucose. dTDP-glucose <=> dTDP-4-oxo-6-deoxy-D-glucose + H2O (R06513, EC 4.2.1.46). Catalysed by dTDP-glucose 4,6-dehydratase: rfbB (PE062_23010).
3) dTDP-4-oxo-6-deoxy-D-glucose <=> dTDP-4-dehydro-beta-L-rhamnose (R06514, EC 5.1.3.13). Catalysed by dTDP-4-dehydrorhamnose 3,5-epimerase: rfbC (PE062_23000).
4) dTDP-4-dehydro-beta-L-rhamnose => dTDP-L-rhamnose. Reaction R02777.

CMP-KDO biosynthesis, ribulose-5P => CMP-KDO (module M00063, complete in this genome)
1) D-Ribulose 5-phosphate <=> D-Arabinose 5-phosphate. Reaction R01530.
2) D-Arabinose 5-phosphate => 3-Deoxy-D-manno-octulosonate 8-phosphate. 3-Deoxy-D-manno-octulosonate 8-phosphate + Orthophosphate <=> Phosphoenolpyruvate + D-Arabinose 5-phosphate + H2O (R03254, EC 2.5.1.55). Catalysed by 2-dehydro-3-deoxyphosphooctonate aldolase (KDO 8-P synthase): kdsA (PE062_12470).
3) 3-Deoxy-D-manno-octulosonate 8-phosphate => 3-Deoxy-D-manno-octulosonate. Reaction R03350.
4) 3-Deoxy-D-manno-octulosonate => CMP-3-deoxy-D-manno-octulosonate. CTP + 3-Deoxy-D-manno-octulosonate <=> Diphosphate + CMP-3-deoxy-D-manno-octulosonate (R03351, EC 2.7.7.38). Catalysed by 3-deoxy-manno-octulosonate cytidylyltransferase (CMP-KDO synthetase): kdsB (PE062_12815).

GDP-L-Fuc biosynthesis, GDP-Man => GDP-L-Fuc (module M01016, complete in this genome)
1) GDP-mannose => GDP-4-dehydro-6-deoxy-D-mannose. GDP-mannose <=> GDP-4-dehydro-6-deoxy-D-mannose + H2O (R00888, EC 4.2.1.47). Catalysed by GDPmannose 4,6-dehydratase: gmd (PE062_14465).
2) GDP-4-dehydro-6-deoxy-D-mannose => GDP-L-fucose. GDP-L-fucose + NADP+ <=> GDP-4-dehydro-6-deoxy-D-mannose + NADPH + H+ (R05692, EC 1.1.1.271). Catalysed by GDP-L-fucose synthase: PE062_14470.

CDP-Abe biosynthesis, Glc-1P => CDP-Abe (module M01030, partly present)
1) D-Glucose 1-phosphate <=> CDP-glucose. CTP + D-Glucose 1-phosphate <=> Diphosphate + CDP-glucose (R00956, EC 2.7.7.33). Catalysed by glucose-1-phosphate cytidylyltransferase: rfbF (PE062_07335).
2) CDP-glucose => CDP-4-dehydro-6-deoxy-D-glucose. CDP-glucose <=> CDP-4-dehydro-6-deoxy-D-glucose + H2O (R02426, EC 4.2.1.45). Catalysed by CDP-glucose 4,6-dehydratase: rfbG (PE062_07330).
3) CDP-4-dehydro-6-deoxy-D-glucose => CDP-4-dehydro-3,6-dideoxy-D-glucose. CDP-4-dehydro-3,6-dideoxy-D-glucose + NAD+ + H2O <=> CDP-4-dehydro-6-deoxy-D-glucose + NADH + H+ (R03391, EC 1.17.1.1). Catalysed by CDP-4-dehydro-6-deoxyglucose reductase, E3: PE062_05355. Alternatively: CDP-4-dehydro-3,6-dideoxy-D-glucose + NADP+ + H2O <=> CDP-4-dehydro-6-deoxy-D-glucose + NADPH + H+ (R03392, EC 1.17.1.1). Catalysed by CDP-4-dehydro-6-deoxyglucose reductase, E3: PE062_05355.
4) CDP-4-dehydro-3,6-dideoxy-D-glucose => CDP-abequose. Reaction R08711.

UDP-L-FucNAc biosynthesis, UDP-GlcNAc => UDP-L-FucNAc (module M00923, partly present)
1) UDP-N-acetyl-alpha-D-glucosamine => UDP-2-acetamido-2,6-dideoxy-beta-L-arabino-hexos-4-ulose. UDP-N-acetyl-alpha-D-glucosamine <=> UDP-2-acetamido-2,6-dideoxy-beta-L-arabino-hexos-4-ulose + H2O (R09697, EC 4.2.1.115). Catalysed by UDP-N-acetylglucosamine 4,6-dehydratase: PE062_22935.
2) UDP-2-acetamido-2,6-dideoxy-beta-L-arabino-hexos-4-ulose => UDP-2-acetamido-2,6-dideoxy-beta-L-lyxo-4-hexulose. Reaction R12553.
3) UDP-2-acetamido-2,6-dideoxy-beta-L-lyxo-4-hexulose => UDP-2-acetamido-2,6-dideoxy-beta-L-talose. Reaction R12552.
4) UDP-2-acetamido-2,6-dideoxy-beta-L-talose <=> UDP-N-acetyl-beta-L-fucosamine (R10676, EC 5.1.3.28). Catalysed by UDP-N-acetyl-L-fucosamine synthase: wecB (PE062_22930).

Further reactions
* D-glycero-alpha-D-manno-Heptose 1,7-bisphosphate => D-glycero-alpha-D-manno-Heptose 1-phosphate. D-glycero-alpha-D-manno-Heptose 1,7-bisphosphate + H2O <=> D-glycero-alpha-D-manno-Heptose 1-phosphate + Orthophosphate (R09771, EC 3.1.3.83). Catalysed by D-glycero-D-manno-heptose 1,7-bisphosphate phosphatase: gmhB.
* UDP-N-acetyl-alpha-D-glucosamine <=> UDP-N-acetyl-D-mannosamine (R00420, EC 5.1.3.14). Catalysed by UDP-N-acetylglucosamine 2-epimerase (non-hydrolysing): wecB (PE062_03720).
* D-Mannose 1-phosphate <=> GDP-mannose. GTP + D-Mannose 1-phosphate <=> Diphosphate + GDP-mannose (R00885, EC 2.7.7.13). Catalysed by mannose-1-phosphate guanylyltransferase / mannose-6-phosphate isomerase: PE062_14455.
* D-Glucose 1-phosphate <=> UDP-glucose. UTP + D-Glucose 1-phosphate <=> Diphosphate + UDP-glucose (R00289, EC 2.7.7.9). Catalysed by UTP--glucose-1-phosphate uridylyltransferase: galU (PE062_00375), galU (PE062_01525), galU (PE062_15205).
* N-Acetyl-alpha-D-glucosamine 1-phosphate => UDP-N-acetyl-alpha-D-glucosamine. UTP + N-Acetyl-alpha-D-glucosamine 1-phosphate <=> Diphosphate + UDP-N-acetyl-alpha-D-glucosamine (R00416, EC 2.7.7.23). Catalysed by bifunctional UDP-N-acetylglucosamine pyrophosphorylase / glucosamine-1-phosphate N-acetyltransferase: glmU (PE062_24945).

Modules complete in this genome
* CMP-KDO biosynthesis, ribulose-5P => CMP-KDO (M00063)
* ADP-LDmanHep biosynthesis, sedoheptulose-7P => ADP-LDmanHep (M00064)
* dTDP-L-Rha biosynthesis, Glc-1P => dTDP-L-Rha (M00793)
* GDP-L-Fuc biosynthesis, GDP-Man => GDP-L-Fuc (M01016)
* UDP-GalNAcA biosynthesis, UDP-GlcNAc => UDP-GalNAcA (M01036)
